Pathway: Glyoxylate and dicarboxylate metabolism - Paraburkholderia sabiae
KEGG pathway psaa00630
Organism: Paraburkholderia sabiae (Prokaryotes > Bacteria > Betaproteobacteria > Paraburkholderia)
The steps and any description are KEGG's general ones. This genome's genes are matched to them by orthology.
Class: Metabolism > Carbohydrate metabolism

## Glyoxylate cycle (module M00012, complete in this genome)
1. Acetyl-CoA + Oxaloacetate <=> Citrate. Citrate + CoA <=> Acetyl-CoA + H2O + Oxaloacetate (R00351, EC 2.3.3.1, 2.3.3.5). Catalysed by citrate synthase: QEN71_02900, gltA (QEN71_11110), gltA (QEN71_17600), QEN71_38515, QEN71_39020; 2-methylcitrate synthase: prpC (QEN71_17550), prpC (QEN71_31060).
2. Citrate <=> cis-Aconitate. Citrate <=> cis-Aconitate + H2O (R01325, EC 4.2.1.3). Catalysed by aconitate hydratase 2 / 2-methylisocitrate dehydratase: acnB (QEN71_19730); aconitate hydratase A / 2-methylisocitrate dehydratase: acnA (QEN71_17535), acnA (QEN71_41375).
3. cis-Aconitate <=> Isocitrate. Isocitrate <=> cis-Aconitate + H2O (R01900, EC 4.2.1.3). Catalysed by aconitate hydratase 2 / 2-methylisocitrate dehydratase: acnB; aconitate hydratase A / 2-methylisocitrate dehydratase: acnA.
4. Isocitrate => Glyoxylate. Isocitrate <=> Succinate + Glyoxylate (R00479, EC 4.1.3.1). Catalysed by isocitrate/methylisocitrate lyase: aceA (QEN71_06270).
5. Acetyl-CoA + Glyoxylate => (S)-Malate. (S)-Malate + CoA <=> Acetyl-CoA + H2O + Glyoxylate (R00472, EC 2.3.3.9). Catalysed by malate synthase: aceB (QEN71_06250), QEN71_31815. Alternatively: L-Malyl-CoA <=> Acetyl-CoA + Glyoxylate (R00473, EC 4.1.3.24). Catalysed by malyl-CoA/(S)-citramalyl-CoA lyase: QEN71_12140, QEN71_33975. Then: L-Malyl-CoA + H2O <=> (S)-Malate + CoA (R10612). No gene is listed for this reaction.
6. (S)-Malate <=> Oxaloacetate. (S)-Malate + NAD+ <=> Oxaloacetate + NADH + H+ (R00342, EC 1.1.1.37). Catalysed by malate dehydrogenase: QEN71_17565.

## Photorespiration (module M00532, partly present)
1. D-Ribulose 1,5-bisphosphate => 2-Phosphoglycolate + 3-Phospho-D-glycerate. D-Ribulose 1,5-bisphosphate + Oxygen <=> 3-Phospho-D-glycerate + 2-Phosphoglycolate (R03140, EC 4.1.1.39). Catalysed by ribulose-bisphosphate carboxylase large chain: QEN71_32755; ribulose-bisphosphate carboxylase small chain: QEN71_32760.
2. 2-Phosphoglycolate => Glycolate. 2-Phosphoglycolate + H2O <=> Glycolate + Orthophosphate (R01334, EC 3.1.3.18). Catalysed by phosphoglycolate phosphatase: QEN71_04505, QEN71_27540, gph (QEN71_34120).
3. Glycolate + Oxygen <=> Glyoxylate + Hydrogen peroxide (R00475, EC 1.1.3.15). Catalysed by glycolate dehydrogenase FAD-linked subunit: QEN71_26575, glcD (QEN71_38005); glycolate dehydrogenase FAD-binding subunit: glcE (QEN71_26580), glcE (QEN71_38010); glycolate dehydrogenase iron-sulfur subunit: glcF (QEN71_26585), glcF (QEN71_38015).
4. Hydrogen peroxide => Oxygen. 2 Hydrogen peroxide <=> Oxygen + 2 H2O (R00009, EC 1.11.1.6). Catalysed by catalase: QEN71_09365, QEN71_11770, QEN71_15560, katE (QEN71_20350), QEN71_21345, QEN71_26615, QEN71_36710, QEN71_39560.
5. From the product of step 3: Glyoxylate + L-Glutamate => 2-Oxoglutarate + Glycine. Glycine + 2-Oxoglutarate <=> Glyoxylate + L-Glutamate (R00372, EC 2.6.1.44, 2.6.1.-). Catalysed by alanine-glyoxylate transaminase / serine-glyoxylate transaminase / serine-pyruvate transaminase: QEN71_17005, QEN71_34000; 2-aminoadipate transaminase: QEN71_24655, QEN71_40165.
  Alternative to step 5: Glyoxylate => Glycine. L-Alanine + Glyoxylate <=> Pyruvate + Glycine (R00369, EC 2.6.1.44, 2.6.1.-). Catalysed by alanine-glyoxylate transaminase / serine-glyoxylate transaminase / serine-pyruvate transaminase: QEN71_17005, QEN71_34000; 2-aminoadipate transaminase: QEN71_24655, QEN71_40165.
6. Glycine => L-Serine. 5,10-Methylenetetrahydrofolate + Glycine + H2O <=> Tetrahydrofolate + L-Serine (R00945, EC 2.1.2.1). Catalysed by glycine hydroxymethyltransferase: QEN71_08310, glyA (QEN71_11055), glyA (QEN71_26230), glyA (QEN71_33595), glyA (QEN71_34005), glyA (QEN71_34310), glyA (QEN71_35510).
7. L-Serine + Glyoxylate <=> Hydroxypyruvate + Glycine (R00588, EC 2.6.1.45). Catalysed by alanine-glyoxylate transaminase / serine-glyoxylate transaminase / serine-pyruvate transaminase: QEN71_17005, QEN71_34000.
8. Hydroxypyruvate => D-Glycerate. D-Glycerate + NAD+ <=> Hydroxypyruvate + NADH + H+ (R01388, EC 1.1.1.29, 1.1.1.81). Catalysed by glycerate dehydrogenase: QEN71_12155, QEN71_12185, QEN71_33995; glyoxylate/hydroxypyruvate/2-ketogluconate reductase: QEN71_04460, QEN71_07265; glyoxylate/hydroxypyruvate reductase: QEN71_01065, QEN71_32020. Alternatively: D-Glycerate + NADP+ <=> Hydroxypyruvate + NADPH + H+ (R01392, EC 1.1.1.79, 1.1.1.81). Catalysed by glyoxylate/hydroxypyruvate/2-ketogluconate reductase: QEN71_04460, QEN71_07265; glyoxylate/hydroxypyruvate reductase: QEN71_01065, QEN71_32020.
9. D-Glycerate => 3-Phospho-D-glycerate. Reaction R01514. No gene is listed for this step.
10. From the product of step 7: Glycine => Ammonia. Glycine + Tetrahydrofolate + NAD+ <=> 5,10-Methylenetetrahydrofolate + Ammonia + CO2 + NADH + H+ (R01221, EC 1.4.1.27). Catalysed by glycine cleavage system P protein (glycine dehydrogenase): gcvP (QEN71_29210); dihydrolipoyl dehydrogenase: lpdA (QEN71_05735), QEN71_10420, lpdA (QEN71_23045), lpdA (QEN71_40200); glycine cleavage system T protein (aminomethyltransferase): gcvT (QEN71_29200), QEN71_34160; glycine cleavage system H protein: gcvH (QEN71_29205).

## Further reactions
  Acetyl-CoA => Acetoacetyl-CoA. 2 Acetyl-CoA <=> CoA + Acetoacetyl-CoA (R00238, EC 2.3.1.9). Catalysed by acetyl-CoA C-acetyltransferase: QEN71_01125, QEN71_18320, QEN71_18725, QEN71_22170, QEN71_22195, QEN71_22965.
  Acetoacetyl-CoA => (R)-3-Hydroxybutanoyl-CoA. (R)-3-Hydroxybutanoyl-CoA + NADP+ <=> Acetoacetyl-CoA + NADPH + H+ (R01977, EC 1.1.1.36). Catalysed by acetoacetyl-CoA reductase: QEN71_22190, phbB (QEN71_32110).
  (R)-3-Hydroxybutanoyl-CoA => Crotonoyl-CoA. (R)-3-Hydroxybutanoyl-CoA <=> Crotonoyl-CoA + H2O (R03027, EC 4.2.1.55). Catalysed by 3-hydroxybutyryl-CoA dehydratase: QEN71_14010, QEN71_18705, QEN71_30585, QEN71_35790.
  L-erythro-3-Methylmalyl-CoA => Propanoyl-CoA + Glyoxylate. Propanoyl-CoA + Glyoxylate <=> L-erythro-3-Methylmalyl-CoA (R00934, EC 4.1.3.24). Catalysed by malyl-CoA/(S)-citramalyl-CoA lyase: QEN71_12140, QEN71_33975.
  (R)-Methylmalonyl-CoA <=> Succinyl-CoA (R00833, EC 5.4.99.2). Catalysed by methylmalonyl-CoA mutase, N-terminal domain: QEN71_36160; methylmalonyl-CoA mutase, C-terminal domain: QEN71_36155.
  Glyoxylate => 2-Hydroxy-3-oxopropanoate. 2 Glyoxylate <=> 2-Hydroxy-3-oxopropanoate + CO2 (R00013, EC 4.1.1.47). Catalysed by tartronate-semialdehyde synthase: gcl (QEN71_22530).
  Formate <=> CO2. Formate + NAD+ <=> H+ + CO2 + NADH (R00519, EC 1.17.1.9). Catalysed by formate dehydrogenase: QEN71_11555; formate dehydrogenase major subunit: fdhF (QEN71_03995), fdnG (QEN71_18415); formate dehydrogenase iron-sulfur subunit: QEN71_04000, fdxH (QEN71_18420); formate dehydrogenase subunit delta: QEN71_03990; formate dehydrogenase subunit gamma: QEN71_04005, QEN71_18425.
  Oxalyl-CoA => Formyl-CoA. Oxalyl-CoA <=> Formyl-CoA + CO2 (R01908, EC 4.1.1.8). Catalysed by oxalyl-CoA decarboxylase: oxc (QEN71_13225).
  Formyl-CoA => Oxalyl-CoA + Formate. Formyl-CoA + Oxalate <=> Formate + Oxalyl-CoA (R07290, EC 2.8.3.16). Catalysed by formyl-CoA transferase: frc (QEN71_13205), frc (QEN71_13220), frc (QEN71_20405).
  (S)-Malate => L-Malyl-CoA. ATP + (S)-Malate + CoA <=> ADP + Orthophosphate + L-Malyl-CoA (R01256, EC 6.2.1.9). Catalysed by malate-CoA ligase subunit alpha: sucD (QEN71_33985); malate-CoA ligase subunit beta: QEN71_33990.
  Glycolaldehyde <=> Glycolate. Glycolaldehyde + NAD+ + H2O <=> Glycolate + NADH + H+ (R01333, EC 1.2.1.21). Catalysed by lactaldehyde dehydrogenase / glycolaldehyde dehydrogenase: aldA (QEN71_14620).
  Glycolate <=> Glyoxylate. Glycolate + NADP+ <=> Glyoxylate + NADPH + H+ (R00465, EC 1.1.1.79). Catalysed by glyoxylate/hydroxypyruvate/2-ketogluconate reductase: QEN71_04460, QEN71_07265; glyoxylate/hydroxypyruvate reductase: QEN71_01065, QEN71_32020.
  Glycolate => Glyoxylate. Glycolate + Acceptor <=> Glyoxylate + Reduced acceptor (R00476, EC 1.1.99.14). Catalysed by glycolate dehydrogenase FAD-linked subunit: QEN71_26575, glcD; glycolate dehydrogenase FAD-binding subunit: glcE; glycolate dehydrogenase iron-sulfur subunit: glcF.
  Glycolate <=> Glyoxylate. Glycolate + NAD+ <=> Glyoxylate + NADH + H+ (R00717, EC 1.1.1.29). Catalysed by glycerate dehydrogenase: QEN71_12155, QEN71_12185, QEN71_33995.
  L-Glutamate => L-Glutamine. ATP + L-Glutamate + Ammonia <=> ADP + Orthophosphate + L-Glutamine (R00253, EC 6.3.1.2). Catalysed by glutamine synthetase: glnA (QEN71_05665), QEN71_09495, QEN71_12935, glnT (QEN71_33945), QEN71_42525.
  Hydroxypyruvate <=> 2-Hydroxy-3-oxopropanoate (R01394, EC 5.3.1.22). Catalysed by hydroxypyruvate isomerase: hyi (QEN71_22535).
  D-Glycerate <=> 2-Hydroxy-3-oxopropanoate. D-Glycerate + NAD+ <=> 2-Hydroxy-3-oxopropanoate + NADH + H+ (R01745, EC 1.1.1.60). Catalysed by 2-hydroxy-3-oxopropionate reductase: QEN71_22540, QEN71_32500.
  D-Glycerate <=> 2-Hydroxy-3-oxopropanoate. D-Glycerate + NADP+ <=> 2-Hydroxy-3-oxopropanoate + NADPH + H+ (R01747, EC 1.1.1.60). Catalysed by 2-hydroxy-3-oxopropionate reductase: QEN71_22540, QEN71_32500.
  D-Glycerate => 2-Phospho-D-glycerate. D-Glycerate + ATP <=> 2-Phospho-D-glycerate + ADP (R08572, EC 2.7.1.165). Catalysed by glycerate 2-kinase: QEN71_12190, QEN71_21990.
  Acetate => Acetyl-CoA. ATP + Acetate + CoA <=> AMP + Diphosphate + Acetyl-CoA (R00235, EC 6.2.1.1). Catalysed by acetyl-CoA synthetase: QEN71_12400, QEN71_23705, acs (QEN71_23760).
  4-Hydroxy-2-oxoglutarate <=> Pyruvate + Glyoxylate (R00470, EC 4.1.3.42). Catalysed by 2-dehydro-3-deoxyphosphogluconate aldolase / (4S)-4-hydroxy-2-oxoglutarate aldolase: eda (QEN71_26910).
  N-Formylderivatives => Formate. N-Formyl-L-glutamate + H2O <=> Formate + L-Glutamate (R00525, EC 3.5.1.68). Catalysed by N-formylglutamate deformylase: hutG (QEN71_23480), hutG (QEN71_36415), QEN71_36455.
  N-Formylderivatives => Formate. 10-Formyltetrahydrofolate + H2O <=> Formate + Tetrahydrofolate (R00944, EC 3.5.1.10). Catalysed by formyltetrahydrofolate deformylase: purU (QEN71_01805), purU (QEN71_08365), purU (QEN71_33920).
  N-Formylderivatives => Formate. L-Formylkynurenine + H2O <=> Formate + L-Kynurenine (R01959, EC 3.5.1.9). Catalysed by arylformamidase: kynB (QEN71_02680).
  meso-Tartaric acid <=> 2-Hydroxy-3-oxosuccinate. meso-Tartaric acid + NAD+ <=> 2-Hydroxy-3-oxosuccinate + NADH + H+ (R02545, EC 1.1.1.93). Catalysed by tartrate dehydrogenase/decarboxylase / D-malate dehydrogenase: QEN71_32000, QEN71_37820.
  (R,R)-Tartaric acid <=> 2-Hydroxy-3-oxosuccinate. (R,R)-Tartaric acid + NAD+ <=> 2-Hydroxy-3-oxosuccinate + NADH + H+ (R06180, EC 1.1.1.93). Catalysed by tartrate dehydrogenase/decarboxylase / D-malate dehydrogenase: QEN71_32000, QEN71_37820.

## Compounds on the reference map, across all species
Oxygen; CO2; Ammonia; Pyruvate; Acetyl-CoA; L-Glutamate; 2-Oxoglutarate; Hydrogen peroxide; Acetate; Oxaloacetate; Glycine; Succinate; Glyoxylate; L-Aspartate; Formate; L-Glutamine; L-Serine; Succinyl-CoA; Propanoyl-CoA; Glycerone phosphate; Butanoyl-CoA; (S)-Malate; Citrate; Glycolate; Hydroxypyruvate; 3-Phospho-D-glycerate; Oxalate; D-Glycerate; Glycolaldehyde; Isocitrate; Oxalyl-CoA; Acetoacetyl-CoA; cis-Aconitate; meso-Tartaric acid; 2-Phospho-D-glycerate; (S)-Methylmalonyl-CoA; Formyl-CoA; Crotonoyl-CoA; Pentanoyl-CoA; (R,R)-Tartaric acid; Dihydroxyfumarate; 2-Phosphoglycolate; 4-Hydroxy-2-oxoglutarate; 2-Hydroxy-3-oxopropanoate; D-Ribulose 1,5-bisphosphate; (R)-Methylmalonyl-CoA; Ethylene glycol; Mesaconate; 3-Ethylmalate; 3-Oxalomalate; 3-Propylmalate; Formyl phosphate; 2-Hydroxy-3-oxoadipate; 2-Hydroxy-3-oxosuccinate; trans-2,3-Epoxysuccinate; (R)-3-Hydroxybutanoyl-CoA; L-threo-3-Methylaspartate; L-Malyl-CoA; Iminoaspartate; L-erythro-3-Methylmalyl-CoA; 2-Methylfumaryl-CoA; N-Formylderivatives; (2S)-Ethylmalonyl-CoA; (2S)-Methylsuccinyl-CoA; D-erythro-3-Hydroxyaspartate; (2R)-Ethylmalonyl-CoA; D-Ribulose 1-phosphate

## Modules complete in this genome
  Glyoxylate cycle (M00012)
  Glycine cleavage system (M00621)

## Related pathways
  Glycolysis / Gluconeogenesis; Citrate cycle (TCA cycle); Pentose phosphate pathway; Ascorbate and aldarate metabolism; Fatty acid degradation; Purine metabolism; Alanine, aspartate and glutamate metabolism; Glycine, serine and threonine metabolism; Cysteine and methionine metabolism; Pyruvate metabolism; Carbon fixation by Calvin cycle; Vitamin B6 metabolism; Nitrogen metabolism
